Other types of O-glycan biosynthesis - Microbacterium elymi
KEGG pathway mely00514
Organism: Microbacterium elymi (Prokaryotes > Bacteria > Actinomycetota > Microbacterium)
Genes are placed on KEGG's reference pathway by orthology. The organism may not use every step.
Only part of this genome's gene assignments is listed here.
Class: Metabolism > Glycan biosynthesis and metabolism

[Reactions]
- Dolichyl phosphate D-mannose + [Protein]-L-serine <=> Dolichyl phosphate + G13027 (R07620, EC 2.4.1.109). Catalysed by dolichyl-phosphate-mannose-protein mannosyltransferase: L2X98_20200.
